Alginate biosynthesis in Gandjariella thermophila

Class: Glycan biosynthesis. Proteins placed by automatic annotation (unreviewed entries).

Other members. Genes: GTS_24370 (A0A4D4J5R8), algD (GTS_41180, A0A4D4J6U7)
